ecModel_batch_curated (Yeast-Species-GEMs, ec_Saccharomyces_eubayanus_GEM): Endocytosis
Organism: Saccharomyces eubayanus
24 reactions and 2 genes.

1. PI 4-P 5-kinase (1-16:0, 2-16:1), nucleus, EC 2.7.1.68
   ATP + 1-phosphatidyl-1D-myo-inositol 4-phosphate (1-16:0, 2-16:1) → ADP + H+ + 1-phosphatidyl-1D-myo-inositol 4,5-bisphosphate (1-16:0, 2-16:1)  (nucleus)
   Genes: A0A0L8RPF0_SACEU

2. PI 4-P 5-kinase (1-16:1, 2-16:1), nucleus, EC 2.7.1.68
   ATP + 1-phosphatidyl-1D-myo-inositol 4-phosphate (1-16:1, 2-16:1) → ADP + H+ + 1-phosphatidyl-1D-myo-inositol 4,5-bisphosphate (1-16:1, 2-16:1)  (nucleus)
   Genes: A0A0L8RPF0_SACEU

3. PI 4-P 5-kinase (1-18:0, 2-16:1), nucleus, EC 2.7.1.68
   ATP + 1-phosphatidyl-1D-myo-inositol 4-phosphate (1-18:0, 2-16:1) → ADP + H+ + 1-phosphatidyl-1D-myo-inositol 4,5-bisphosphate (1-18:0, 2-16:1)  (nucleus)
   Genes: A0A0L8RPF0_SACEU

4. PI 4-P 5-kinase (1-18:1, 2-16:1), nucleus, EC 2.7.1.68
   ATP + 1-phosphatidyl-1D-myo-inositol 4-phosphate (1-18:1, 2-16:1) → ADP + H+ + 1-phosphatidyl-1D-myo-inositol 4,5-bisphosphate (1-18:1, 2-16:1)  (nucleus)
   Genes: A0A0L8RPF0_SACEU

5. PI 4-P 5-kinase (1-16:0, 2-18:1), nucleus, EC 2.7.1.68
   ATP + 1-phosphatidyl-1D-myo-inositol 4-phosphate (1-16:0, 2-18:1) → ADP + H+ + 1-phosphatidyl-1D-myo-inositol 4,5-bisphosphate (1-16:0, 2-18:1)  (nucleus)
   Genes: A0A0L8RPF0_SACEU

6. PI 4-P 5-kinase (1-16:1, 2-18:1), nucleus, EC 2.7.1.68
   ATP + 1-phosphatidyl-1D-myo-inositol 4-phosphate (1-16:1, 2-18:1) → ADP + H+ + 1-phosphatidyl-1D-myo-inositol 4,5-bisphosphate (1-16:1, 2-18:1)  (nucleus)
   Genes: A0A0L8RPF0_SACEU

7. PI 4-P 5-kinase (1-18:0, 2-18:1), nucleus, EC 2.7.1.68
   ATP + 1-phosphatidyl-1D-myo-inositol 4-phosphate (1-18:0, 2-18:1) → ADP + H+ + 1-phosphatidyl-1D-myo-inositol 4,5-bisphosphate (1-18:0, 2-18:1)  (nucleus)
   Genes: A0A0L8RPF0_SACEU

8. PI 4-P 5-kinase (1-18:1, 2-18:1), nucleus, EC 2.7.1.68
   ATP + 1-phosphatidyl-1D-myo-inositol 4-phosphate (1-18:1, 2-18:1) → ADP + H+ + 1-phosphatidyl-1D-myo-inositol 4,5-bisphosphate (1-18:1, 2-18:1)  (nucleus)
   Genes: A0A0L8RPF0_SACEU

9. PI 4-P 5-kinase (1-16:0, 2-16:1), cell envelope, EC 2.7.1.68
   ATP + 1-phosphatidyl-1D-myo-inositol 4-phosphate (1-16:0, 2-16:1) → H+ + ADP + 1-phosphatidyl-1D-myo-inositol 4,5-bisphosphate (1-16:0, 2-16:1)  (cell envelope)
   Genes: A0A0L8RPF0_SACEU

10. PI 4-P 5-kinase (1-16:1, 2-16:1), cell envelope, EC 2.7.1.68
   ATP + 1-phosphatidyl-1D-myo-inositol 4-phosphate (1-16:1, 2-16:1) → H+ + ADP + 1-phosphatidyl-1D-myo-inositol 4,5-bisphosphate (1-16:1, 2-16:1)  (cell envelope)
   Genes: A0A0L8RPF0_SACEU

11. PI 4-P 5-kinase (1-18:0, 2-16:1), cell envelope, EC 2.7.1.68
   ATP + 1-phosphatidyl-1D-myo-inositol 4-phosphate (1-18:0, 2-16:1) → H+ + ADP + 1-phosphatidyl-1D-myo-inositol 4,5-bisphosphate (1-18:0, 2-16:1)  (cell envelope)
   Genes: A0A0L8RPF0_SACEU

12. PI 4-P 5-kinase (1-18:1, 2-16:1), cell envelope, EC 2.7.1.68
   ATP + 1-phosphatidyl-1D-myo-inositol 4-phosphate (1-18:1, 2-16:1) → H+ + ADP + 1-phosphatidyl-1D-myo-inositol 4,5-bisphosphate (1-18:1, 2-16:1)  (cell envelope)
   Genes: A0A0L8RPF0_SACEU

13. PI 4-P 5-kinase (1-16:0, 2-18:1), cell envelope, EC 2.7.1.68
   ATP + 1-phosphatidyl-1D-myo-inositol 4-phosphate (1-16:0, 2-18:1) → H+ + ADP + 1-phosphatidyl-1D-myo-inositol 4,5-bisphosphate (1-16:0, 2-18:1)  (cell envelope)
   Genes: A0A0L8RPF0_SACEU

14. PI 4-P 5-kinase (1-16:1, 2-18:1), cell envelope, EC 2.7.1.68
   ATP + 1-phosphatidyl-1D-myo-inositol 4-phosphate (1-16:1, 2-18:1) → H+ + ADP + 1-phosphatidyl-1D-myo-inositol 4,5-bisphosphate (1-16:1, 2-18:1)  (cell envelope)
   Genes: A0A0L8RPF0_SACEU

15. PI 4-P 5-kinase (1-18:0, 2-18:1), cell envelope, EC 2.7.1.68
   ATP + 1-phosphatidyl-1D-myo-inositol 4-phosphate (1-18:0, 2-18:1) → H+ + ADP + 1-phosphatidyl-1D-myo-inositol 4,5-bisphosphate (1-18:0, 2-18:1)  (cell envelope)
   Genes: A0A0L8RPF0_SACEU

16. PI 4-P 5-kinase (1-18:1, 2-18:1), cell envelope, EC 2.7.1.68
   ATP + 1-phosphatidyl-1D-myo-inositol 4-phosphate (1-18:1, 2-18:1) → H+ + ADP + 1-phosphatidyl-1D-myo-inositol 4,5-bisphosphate (1-18:1, 2-18:1)  (cell envelope)
   Genes: A0A0L8RPF0_SACEU

17. PC phospholipase D (1-16:0, 2-16:1), cell envelope (No1)
   phosphatidylcholine (1-16:0, 2-16:1) [cell envelope] + H2O [cell envelope] + 0.00029869 prot_A0A0L8RFW9 [cytoplasm] → choline [cell envelope] + H+ [cell envelope] + phosphatidate (1-16:0, 2-16:1) [cell envelope]
   Genes: A0A0L8RFW9_SACEU

18. PC phospholipase D (1-16:1, 2-16:1), cell envelope (No1)
   H2O [cell envelope] + phosphatidylcholine (1-16:1, 2-16:1) [cell envelope] + 0.00029869 prot_A0A0L8RFW9 [cytoplasm] → choline [cell envelope] + H+ [cell envelope] + phosphatidate (1-16:1, 2-16:1) [cell envelope]
   Genes: A0A0L8RFW9_SACEU

19. PC phospholipase D (1-18:0, 2-16:1), cell envelope (No1)
   H2O [cell envelope] + phosphatidylcholine (1-18:0, 2-16:1) [cell envelope] + 0.00029869 prot_A0A0L8RFW9 [cytoplasm] → choline [cell envelope] + H+ [cell envelope] + phosphatidate (1-18:0, 2-16:1) [cell envelope]
   Genes: A0A0L8RFW9_SACEU

20. PC phospholipase D (1-18:1, 2-16:1), cell envelope (No1)
   H2O [cell envelope] + phosphatidylcholine (1-18:1, 2-16:1) [cell envelope] + 0.00029869 prot_A0A0L8RFW9 [cytoplasm] → choline [cell envelope] + H+ [cell envelope] + phosphatidate (1-18:1, 2-16:1) [cell envelope]
   Genes: A0A0L8RFW9_SACEU

21. PC phospholipase D (1-16:0, 2-18:1), cell envelope (No1)
   H2O [cell envelope] + phosphatidylcholine (1-16:0, 2-18:1) [cell envelope] + 0.00029869 prot_A0A0L8RFW9 [cytoplasm] → choline [cell envelope] + H+ [cell envelope] + phosphatidate (1-16:0, 2-18:1) [cell envelope]
   Genes: A0A0L8RFW9_SACEU

22. PC phospholipase D (1-16:1, 2-18:1), cell envelope (No1)
   H2O [cell envelope] + phosphatidylcholine (1-16:1, 2-18:1) [cell envelope] + 0.00029869 prot_A0A0L8RFW9 [cytoplasm] → choline [cell envelope] + H+ [cell envelope] + phosphatidate (1-16:1, 2-18:1) [cell envelope]
   Genes: A0A0L8RFW9_SACEU

23. PC phospholipase D (1-18:0, 2-18:1), cell envelope (No1)
   H2O [cell envelope] + phosphatidylcholine (1-18:0, 2-18:1) [cell envelope] + 0.00029869 prot_A0A0L8RFW9 [cytoplasm] → choline [cell envelope] + H+ [cell envelope] + phosphatidate (1-18:0, 2-18:1) [cell envelope]
   Genes: A0A0L8RFW9_SACEU

24. PC phospholipase D (1-18:1, 2-18:1), cell envelope (No1)
   H2O [cell envelope] + phosphatidylcholine (1-18:1, 2-18:1) [cell envelope] + 0.00029869 prot_A0A0L8RFW9 [cytoplasm] → choline [cell envelope] + H+ [cell envelope] + phosphatidate (1-18:1, 2-18:1) [cell envelope]
   Genes: A0A0L8RFW9_SACEU

Genes: A0A0L8RPF0_SACEU, A0A0L8RFW9_SACEU